MapMan bin: Protein homeostasis > protein quality control > mitochondrial Hsp70 chaperone system > chaperone (mtHsc70)
Species: Brachypodium distachyon
Database: MapMan bin assignment (PLAZA 5.0)
Identifier: 19.1.3.1
Parent bin: Protein homeostasis > protein quality control > mitochondrial Hsp70 chaperone system

Genes assigned to this bin (3):
- LOC100823475 (heat shock 70 kDa protein, mitochondrial)
- LOC100824568 (heat shock 70 kDa protein, mitochondrial)
- LOC100827114 (heat shock 70 kDa protein, mitochondrial)
